Pathway: Protein processing in endoplasmic reticulum - Hydractinia symbiolongicarpus
KEGG pathway hsy04141
Organism: Hydractinia symbiolongicarpus (Eukaryotes > Animals > other Eumetazoa > Cnidarians)
Genes are placed on KEGG's reference pathway by orthology. The organism may not use every step.
Class: Genetic Information Processing > Folding, sorting and degradation

## Interactions and regulation (reference wiring, genes placed by orthology)
  Key: -> activation, -| inhibition, => induced expression, =| repressed expression, --- binding, -+- dissociation, ..> indirect effect, -/- lost interaction, ... state change.
  130625400 [SEC13]/130654076 [SEC31] --- 130656217 [SEC23]/130653612 [SEC24]/130654918 [SEC24]; 130655579 [SAR1]
  130655725 [PREB] -> 130655579 [SAR1]
  130656865 [ERO1L]/130656864 [ERO1LB] -> 130648911 [PDIA1] group (130648911 [PDIA1], 130622303 [PDIA4], 130614094 [PDIA6], 130635719 [PDIA6], 130647635 [PDIA6], 130614720 [ERP29], 130648304 [TXNDC5])
  130624994 [BCAP31] --- the complex of 130613979 [SSR1] group (130613979 [SSR1], 130645140 [SSR2], 130641607 [SSR3], 130625688 [SSR4]) + 130654941 [SEC61A]/130640742 [SEC61B]/130641121 [SEC61B]
  130655728 [SVIP] -| 130614669 [UBXN6]/130614162 [NSFL1C]; 130648780 [NPLOC4]
  130655728 [SVIP] --- 130629646 [VCP]/130629673 [VCP]
  130614669 [UBXN6]/130614162 [NSFL1C] --- 130629646 [VCP]/130629673 [VCP]
  130648780 [NPLOC4] --- 130629646 [VCP]/130629673 [VCP]; 130624081 [UFD1]
  130644598 [EIF2AK3] -> 130654730 [EIF2S1] (phosphorylation)
  130649190 [ERN1] -> 130623716 [TRAF2]/130656727 [TRAF2]; 130654449 [XBP1]/130656565 [XBP1]
  130662655 [MAP2K7] -> 130647925 [JNK]

## Genes
  130645606: uncharacterized protein LOC130645606 [K01228; EC 3.2.1.106]
  130644517: mannosyl-oligosaccharide 1,2-alpha-mannosidase IA-like [K01230; EC 3.2.1.113]
  130641677: peptide-N(4)-(N-acetyl-beta- glucosaminyl)asparagine amidase-like [K01456; EC 3.5.1.52]
  130612142: apoptosis regulator BAX-like [K02159]
  130636187: apoptosis regulator Bcl-2-like [K02159]
  130637799: apoptosis regulator Bcl-2-like [K02159]
  130614886: S-phase kinase-associated protein 1 [K03094]
  130623716: TNF receptor-associated factor 2-like isoform X1 [K03173; EC 2.3.2.27]
  130656727: TNF receptor-associated factor 1-like [K03173; EC 2.3.2.27]
  130654730: eukaryotic translation initiation factor 2 subunit 1-like [K03237]
  130621426: heat shock cognate 71 kDa protein-like [K03283]
  130623545: heat shock cognate 71 kDa protein-like [K03283]
  130626057: heat shock cognate 71 kDa protein-like [K03283]
  130644698: heat shock cognate 71 kDa protein-like [K03283]
  130621846: cullin 1 [K03347]
  130655383: RING-box protein 1 [K03868; EC 2.3.2.32]
  130657539: heat shock protein HSP 90-alpha-like [K04079]
  130662655: dual specificity mitogen-activated protein kinase kinase 7-like [K04431; EC 2.7.12.2]
  130647925: stress-activated protein kinase JNK-like [K04440; EC 2.7.11.24]
  130646345: ubiquilin-1-like [K04523]
  130641262: ubiquitin-conjugating enzyme E2 J2-like [K04554; EC 2.3.2.23]
  130641379: ubiquitin-conjugating enzyme E2 G2-like [K04555; EC 2.3.2.23]
  130645526: E3 ubiquitin-protein ligase parkin-like [K04556; EC 2.3.2.31]
  130625688: translocon-associated protein subunit delta-like [K04571]
  130657376: neutral alpha-glucosidase AB-like isoform X1 [K05546; EC 3.2.1.207]
  130654751: ubiquitin-conjugating enzyme E2 D1-like [K06689; EC 2.3.2.23]
  130655796: ubiquitin-conjugating enzyme E2-17 kDa [K06689; EC 2.3.2.23]
  130622657: dolichyl-diphosphooligosaccharide--protein glycosyltransferase subunit STT3B-like [K07151; EC 2.4.99.18]
  130647112: dolichyl-diphosphooligosaccharide--protein glycosyltransferase subunit STT3A-like [K07151; EC 2.4.99.18]
  130645647: membrane-bound transcription factor site-2 protease-like [K07765; EC 3.4.24.85]
  130655579: GTP-binding protein SAR1a-like [K07953; EC 3.6.5.-]
  130654217: calnexin-like [K08054]
  130640646: protein disulfide-isomerase A3-like [K08056; EC 5.3.4.1]
  130643561: protein disulfide-isomerase A3-like [K08056; EC 5.3.4.1]
  130630440: protein kinase C substrate 80K-H [K08288]
  130614626: membrane-bound transcription factor site-1 protease-like [K08653; EC 3.4.21.112]
  130649190: serine/threonine-protein kinase/endoribonuclease IRE1-like [K08852; EC 2.7.11.1, 3.1.26.-]
  130644598: eukaryotic translation initiation factor 2-alpha kinase 3-like [K08860; EC 2.7.11.1]
  130654449: X-box-binding protein 1-like [K09027]
  130656565: X-box-binding protein 1-like [K09027]
  130640742: protein transport protein Sec61 subunit beta-like [K09481]
  130641121: protein transport protein Sec61 subunit beta-like [K09481]
  130636045: hypoxia up-regulated 1 [K09486]
  130624982: endoplasmin-like [K09487]
  130612358: endoplasmic reticulum chaperone BiP-like [K09490; EC 5.6.1.10]
  130654957: dnaJ homolog subfamily A member 4-like [K09502]
  130614816: dnaJ homolog subfamily A member 2-like [K09503]
  130644202: dnaJ homolog subfamily B member 1-like [K09507]
  130641368: DnaJ homolog subfamily B member 11 [K09517]
  130647633: DnaJ homolog subfamily B member 12 [K09518]
  130622232: DnaJ homolog subfamily C member 1 [K09521]
  130635892: DnaJ homolog subfamily C member 3 [K09523]
  130628877: DnaJ homolog subfamily C member 5 [K09525]
  130642111: dnaJ homolog subfamily C member 10-like [K09530; EC 1.8.4.-]
  130654469: translocation protein SEC63 [K09540]
  130641789: crystallin, alpha A [K09541]
  130635540: BAG family molecular chaperone regulator 1-like [K09555]
  130635561: BAG family molecular chaperone regulator 1-like [K09555]
  130649533: E3 ubiquitin-protein ligase CHIP-like [K09561; EC 2.3.2.27]
  130636594: hsp70-interacting protein [K09562]
  130648911: protein disulfide-isomerase 2-like [K09580; EC 5.3.4.1]
  130622303: protein disulfide-isomerase A4-like [K09582; EC 5.3.4.1]
  130614094: uncharacterized protein LOC130614094 [K09584; EC 5.3.4.1]
  130635719: uncharacterized protein LOC130635719 [K09584; EC 5.3.4.1]
  130647635: protein disulfide-isomerase A6 homolog [K09584; EC 5.3.4.1]
  130614720: endoplasmic reticulum resident protein 29-like [K09586]
  130657727: protein ERGIC-53-like [K10080]
  130628793: vesicular integral-membrane protein VIP36-like [K10082]
  130625383: ER degradation enhancer, mannosidase alpha-like 1 [K10084]
  130613757: ER degradation enhancer, mannosidase alpha-like 2 [K10085]
  130662379: ER degradation enhancer, mannosidase alpha-like 3 [K10086]
  130623663: ubiquitin-conjugating enzyme E2 G1-like [K10575; EC 2.3.2.23]
  130644511: ubiquitin-conjugating enzyme E2 J1-like [K10578; EC 2.3.2.23]
  130641388: ubiquitin conjugation factor E4 B-like [K10597; EC 2.3.2.27]
  130656203: E3 ubiquitin-protein ligase synoviolin-like isoform X1 [K10601; EC 2.3.2.27]
  130614554: E3 ubiquitin-protein ligase AMFR-like [K10636; EC 2.3.2.36]
  130645650: E3 ubiquitin-protein ligase MARCHF6-like [K10661; EC 2.3.2.27]
  130645885: E3 ubiquitin-protein ligase MARCHF6-like [K10661; EC 2.3.2.27]
  130629557: UV excision repair protein RAD23 [K10839]
  130656865: ERO1-like protein alpha [K10950; EC 1.8.4.-]
  130654941: protein transport protein Sec61 subunit alpha [K10956]
  130656864: ERO1-like protein beta [K10976; EC 1.8.4.-]
  130613942: Derlin-1 [K11519]
  130636653: UDP-glucose:glycoprotein glucosyltransferase [K11718; EC 2.4.1.-]
  130647616: translocation protein SEC62-like [K12275]
  130653930: dolichyl-diphosphooligosaccharide---protein glycosyltransferase subunit 1 (ribophorin I) [K12666]
  130647154: dolichyl-diphosphooligosaccharide---protein glycosyltransferase subunit 2 (ribophorin II) [K12667]
  130613843: dolichyl-diphosphooligosaccharide---protein glycosyltransferase subunit DAD1/OST2 [K12668]
  130641432: dolichyl-diphosphooligosaccharide---protein glycosyltransferase subunit DDOST/WBP1 [K12670]
  130613979: translocon-associated protein subunit alpha-like [K13249]
  130645140: translocon-associated protein subunit beta-like [K13250]
  130641607: translocon-associated protein subunit gamma-like [K13251]
  130629646: transitional endoplasmic reticulum ATPase-like [K13525]
  130629673: transitional endoplasmic reticulum ATPase-like [K13525]
  130629008: ubiquitin thioesterase OTU1 [K13719; EC 3.1.2.-]
  130648304: thioredoxin domain-containing protein 5 homolog [K13984; EC 5.3.4.1]
  130622867: Derlin-2/3 [K13989]
  130645397: nucleotide exchange factor SIL1-like [K14001]
  130655725: prolactin regulatory element-binding protein-like [K14003]
  130625400: protein SEC13 homolog [K14004]
  130654076: protein transport protein Sec31A-like [K14005]
  130656217: protein transport protein Sec23A-like [K14006]
  130653612: protein transport protein Sec24C-like isoform X1 [K14007]
  130654918: protein transport protein Sec24A-like [K14007]
  130641625: endoplasmic reticulum lectin 1 [K14008]
  130624994: B-cell receptor-associated protein 31-like [K14009]
  130647130: translocating chain-associated membrane protein 1 [K14010]
  130614669: UBX domain-containing protein 6 [K14011]
  130614162: NSFL1 cofactor p47-like [K14012]
  130655728: small VCP/p97-interacting protein [K14014]
  130648780: nuclear protein localization protein 4 homolog [K14015]
  130624081: ubiquitin recognition factor in ER-associated degradation protein 1-like [K14016]
  130662831: phospholipase A-2-activating protein [K14018]
  130655652: uncharacterized protein LOC130655652 isoform X1 [K14021]
  130655654: bcl-2 homologous antagonist/killer-like [K14021]
  130636083: selenoprotein S [K14025]
  130656620: SEL1 protein [K14026]
  130655157: dolichyl-diphosphooligosaccharide---protein glycosyltransferase subunit MAGT1/TUSC3 [K19478]
  130613264: endoplasmic reticulum mannosyl-oligosaccharide 1,2-alpha-mannosidase-like [K23741; EC 3.2.1.209]
  130662458: endoplasmic reticulum mannosyl-oligosaccharide 1,2-alpha-mannosidase-like [K23741; EC 3.2.1.209]
  130654572: oligosaccharyltransferase complex subunit OSTC [K26501]
  130655512: transmembrane protein 258 [K26502]
  130647484: dolichyl-diphosphooligosaccharide--protein glycosyltransferase subunit KCP2 [K28202]
